5-methoxycarbonylmethyl-2-thiouridine-tRNA biosynthesis in Cucurbita maxima

Class: tRNA modification. Proteins placed by automatic annotation (unreviewed entries).

Member: molybdopterin synthase sulfurtransferase (EC 2.8.1.11); molybdopterin-synthase adenylyltransferase (EC 2.7.7.80). Genes: LOC111500309 (A0A6J1L1Q9)
  [molybdopterin-synthase sulfur-carrier protein]-C-terminal Gly-Gly-AMP + S-sulfanyl-L-cysteinyl-[cysteine desulfurase] + AH2 = [molybdopterin-synthase sulfur-carrier protein]-C-terminal-Gly-aminoethanethioate + L-cysteinyl-[cysteine desulfurase] + A + AMP + 2 H(+) [RHEA:48612]
  [molybdopterin-synthase sulfur-carrier protein]-C-terminal Gly-Gly + ATP + H(+) = [molybdopterin-synthase sulfur-carrier protein]-C-terminal Gly-Gly-AMP + diphosphate [RHEA:43616]
Member: tRNA carboxymethyluridine synthase (EC 2.3.1.311). Genes: LOC111496204 (A0A6J1KT98)
  uridine(34) in tRNA + acetyl-CoA + S-adenosyl-L-methionine + H2O = 5-(carboxymethyl)uridine(34) in tRNA + 5'-deoxyadenosine + L-methionine + CoA + 2 H(+) [RHEA:61020]
Other members. Genes: LOC111470013 (A0A6J1I684), LOC111485133 (A0A6J1JAX8), LOC111489178 (A0A6J1JZ47), LOC111492840 (A0A6J1K6X0), LOC111494196 (A0A6J1KGQ8), LOC111496919 (A0A6J1KLY1), LOC111496254 (A0A6J1KNU4), LOC111499031 (A0A6J1KX86)
